KBase model GCF_000238995.1: Oxidative Phosphorylation
Organism: Mycoplasma haemocanis str. Illinois
3 reactions and 1 gene.
The model file names no subsystems; reactions are grouped by the subsystem or pathway that their identifiers have in BiGG, VMH, KEGG or MetaCyc, so a group may be only a fragment of its pathway.

1. lactate oxidation, EC 1.1.2.3
   L-Lactate + Ubiquinone-8 → Pyruvate + Ubiquinol-8  (cytosol)
   Genes: MHC_RS00345

2. L-Lactate dehydrogenase (menaquinone), EC 1.1.2.3
   L-Lactate + Menaquinone 8 → Pyruvate + Menaquinol 8  (cytosol)
   Genes: MHC_RS00345

3. Nitrate reductase (Ubiquinol-8), EC 1.7.99.4
   2 H+ [cytosol] + Nitrate [cytosol] + Ubiquinol-8 [cytosol] → H2O [cytosol] + 2 H+ [extracellular space] + Nitrite [cytosol] + Ubiquinone-8 [cytosol]